A KEGG organism pathway
Organism: Necator americanus (New World hookworm) (Eukaryotes > Animals > other Ecdysozoa > Nematodes)
Derived from the reference map by orthology, which does not show that the pathway is active here.

Genes
* NECAME_08522: protein, SNF2 family [K11654; EC 5.6.2.-]
* NECAME_11010: hypothetical protein [K11655]
* NECAME_06577: hypothetical protein [K11656]
* NECAME_09418: hypothetical protein [K02326; EC 2.7.7.7]
* NECAME_15665: hypothetical protein [K02326; EC 2.7.7.7]
* NECAME_00807: WD domain, G-beta repeat protein [K10752]
* NECAME_03650: inorganic diphosphatase [K11726; EC 3.6.1.1]
* NECAME_13442: CHDCT2 domain protein [K11643; EC 5.6.2.-]
* NECAME_00813: histone deacetylase family protein [K06067; EC 3.5.1.98]
* NECAME_14453: histone deacetylase family protein [K06067; EC 3.5.1.98]
* NECAME_06271: hypothetical protein [K11590]
* NECAME_11463: BAH domain protein [K11660]
* NECAME_09289: hypothetical protein [K23194]
* NECAME_09290: hypothetical protein [K23194]
* NECAME_03625: hypothetical protein [K11647; EC 5.6.2.-]
* NECAME_06329: hypothetical protein [K11648]
* NECAME_05461: SWIRM domain protein [K11649]
* NECAME_05646: SWIB/MDM2 domain protein [K11650]
* NECAME_16117: HMG box [K11651]
* NECAME_03869: Actin [K05692]
* NECAME_04082: Actin [K05692]
* NECAME_06394: Actin [K11652]
* NECAME_08444: hypothetical protein [K25605]
* NECAME_01002: ARID/BRIGHT DNA binding domain protein [K11653]
* NECAME_00668: hypothetical protein [K13196]
* NECAME_07223: Bromodomain protein [K11723]
* NECAME_07266: hypothetical protein [K22197]
* NECAME_12265: ubiquitin carboxyl-terminal hydrolase, family 1 [K05610; EC 3.4.19.12]
* NECAME_08748: TIP49 protein [K04499; EC 5.6.2.4]
* NECAME_02959: TIP49 protein [K11338; EC 5.6.2.3]
* NECAME_00865: prevent-host-death family protein [K11661; EC 5.6.2.-]
* NECAME_05329: YEATS family protein [K11341]
* NECAME_04808: YL1 nuclear protein [K11664]
* NECAME_00153: core histone H2A/H2B/H3/H4 [K11251]
* NECAME_06968: core histone H2A/H2B/H3/H4 [K11251]
* NECAME_09930: core histone H2A/H2B/H3/H4 [K11251]
* NECAME_14960: core histone H2A/H2B/H3/H4 [K11251]
* NECAME_18881: core histone H2A/H2B/H3/H4 [K11251]
* NECAME_11779: Actin [K11662]
* NECAME_00187: hypothetical protein [K11663]
* NECAME_00425: hypothetical protein [K11339]
* NECAME_15633: hypothetical protein [K11322]
* NECAME_15094: histone acetyltransferase subunit NuA4 [K11344]
* NECAME_05221: MOZ/SAS family protein [K11304; EC 2.3.1.48]

The pathway described above: ATP-dependent chromatin remodeling - Necator americanus (New World hookworm)
KEGG pathway nai03082
Class: Genetic Information Processing > Chromosome
